1,4-dihydroxy-2-naphthoate biosynthesis in Haladaptatus paucihalophilus DX253

Class: Quinol/quinone metabolism. Proteins placed by automatic annotation (unreviewed entries).

Sub-pathway: 1,4-dihydroxy-2-naphthoate from chorismate
Step 2 of 7: 2-succinyl-5-enolpyruvyl-6-hydroxy-3-cyclohexene-1-carboxylic-acid synthase (EC 2.2.1.9). Genes: menD (SAMN05444342_0701, E7QRY7)
  isochorismate + 2-oxoglutarate + H(+) = 5-enolpyruvoyl-6-hydroxy-2-succinyl-cyclohex-3-ene-1-carboxylate + CO2 [RHEA:25593]
Step 4 of 7: o-succinylbenzoate synthase (EC 4.2.1.113). Genes: menC (SAMN05444342_0978, E7QWV8)
  (1R,6R)-6-hydroxy-2-succinyl-cyclohexa-2,4-diene-1-carboxylate = 2-succinylbenzoate + H2O [RHEA:10196]
Step 5 of 7: o-succinylbenzoate--CoA ligase (EC 6.2.1.26). Genes: menE (SAMN05444342_0979, E7QWV9)
  2-succinylbenzoate + ATP + CoA = 2-succinylbenzoyl-CoA + AMP + diphosphate [RHEA:17009]
Step 6 of 7: 1,4-dihydroxy-2-naphthoyl-CoA synthase (EC 4.1.3.36). Genes: menB (SAMN05444342_0972, E7QWV2)
  2-succinylbenzoyl-CoA + H(+) = 1,4-dihydroxy-2-naphthoyl-CoA + H2O [RHEA:26562]
